(R)-mevalonate biosynthesis in Dasyornis broadbenti

Class: Metabolic intermediate biosynthesis. Proteins placed by automatic annotation (unreviewed entries).

Sub-pathway: (R)-mevalonate from acetyl-CoA
Step 2 of 3: hydroxymethylglutaryl-CoA synthase (EC 2.3.3.10). Genes: Hmgcs2 (DASBRO_R12632, A0A7K6HNW7), Hmgcs1 (DASBRO_R05950, A0A7K6IA11)
  acetoacetyl-CoA + acetyl-CoA + H2O = (3S)-3-hydroxy-3-methylglutaryl-CoA + CoA + H(+) [RHEA:10188]
Step 3 of 3: hydroxymethylglutaryl-CoA reductase (NADPH) (EC 1.1.1.34). Genes: Hmgcr (DASBRO_R14731, A0A7K6HYZ5)
  (R)-mevalonate + 2 NADP(+) + CoA = (3S)-3-hydroxy-3-methylglutaryl-CoA + 2 NADPH + 2 H(+) [RHEA:15989]
